One subsystem of EMBL GEMs Legionella hackeliae ATCC 35250, a genome-scale metabolic model of Legionella hackeliae ATCC 35250: 3 reactions.
The model file names no subsystems; reactions are grouped by the subsystem or pathway that their identifiers have in BiGG, VMH, KEGG or MetaCyc, so a group may be only a fragment of its pathway.

- Alpha-D-Galactose 1-phosphate + H+ + UTP <-> Diphosphate + UDPgalactose in the cytosol. Galactose 1 phosphate uridylyltransferase (EC 2.7.7.64), no gene assigned.
- H2O + Tryptophanyl-beta-D-glucuronide -> D-Glucuronate + H+ + L-Tryptophan in the cytosol. Beta-glucuronidase (tryptophanyl), no gene assigned.
- L-Tryptophan + UDP-D-glucuronate <-> UDP + Tryptophanyl-beta-D-glucuronide in the cytosol. Glucuronosyltransferase (tryptophanyl), no gene assigned.

Subsystem: Galactose metabolism